A KEGG organism pathway
Organism: Rhodobacteraceae bacterium SC52 (Prokaryotes > Bacteria > Alphaproteobacteria > unclassified Paracoccaceae)
Derived from the reference map by orthology, which does not show that the pathway is active here.
Only part of this genome's gene assignments is listed here.

Reaction sequence 1
1) L-Serine => O-Acetyl-L-serine. L-Serine + Acetyl-CoA <=> O-Acetyl-L-serine + CoA (R00586, EC 2.3.1.30). Catalysed by serine O-acetyltransferase: cysE (G5B39_06610), G5B39_16645.
2) O-Acetyl-L-serine + Hydrogen sulfide => L-Cysteine. O-Acetyl-L-serine + Hydrogen sulfide <=> L-Cysteine + Acetate (R00897, EC 2.5.1.47). Catalysed by cysteine synthase: G5B39_11640.

Reaction sequence 2 (genes listed for only part of it)
1) Sulfate <=> Adenylyl sulfate. ATP + Sulfate <=> Diphosphate + Adenylyl sulfate (R00529, EC 2.7.7.4). Catalysed by sulfate adenylyltransferase: G5B39_18540.
2) Adenylyl sulfate => 3'-Phosphoadenylyl sulfate. Reaction R00509.
3) 3'-Phosphoadenylyl sulfate => Sulfite. Thioredoxin + 3'-Phosphoadenylyl sulfate <=> Thioredoxin disulfide + Sulfite + Adenosine 3',5'-bisphosphate (R02021, EC 1.8.4.8). Catalysed by phosphoadenosine phosphosulfate reductase: G5B39_09900.
4) Sulfite <=> Hydrogen sulfide. Hydrogen sulfide + 3 NADP+ + 3 H2O <=> Sulfite + 3 NADPH + 3 H+ (R00858, EC 1.8.1.2). Catalysed by sulfite reductase (NADPH) flavoprotein alpha-component: G5B39_17590; sulfite reductase (NADPH) hemoprotein beta-component: G5B39_09895.

Reaction sequence 3 (genes listed for only part of it)
1) S,S-Dimethyl-beta-propiothetin => 3-(Methylthio)propanoate. Reaction R10333.
2) 3-(Methylthio)propanoate => 3-(Methylthio)propanoyl-CoA. ATP + 3-(Methylthio)propanoate + CoA <=> AMP + Diphosphate + 3-(Methylthio)propanoyl-CoA (R10820, EC 6.2.1.44). Catalysed by 3-(methylthio)propionyl---CoA ligase: G5B39_00770.
3) 3-(Methylthio)propanoyl-CoA => 3-(Methylthio)acryloyl-CoA. 3-(Methylthio)propanoyl-CoA + Acceptor <=> 3-(Methylthio)acryloyl-CoA + Reduced acceptor (R11130, EC 1.3.99.41). Catalysed by 3-(methylsulfanyl)propanoyl-CoA dehydrogenase: G5B39_00365, G5B39_07145.
4) 3-(Methylthio)acryloyl-CoA => Methanethiol + Acetaldehyde. Reaction R10936.

Further reactions
Thiosulfate => Sulfate. Thiosulfate + 5 H2O + 8 Ferricytochrome c <=> 2 Sulfate + 8 Ferrocytochrome c + 10 H+ (R10151). Catalysed by L-cysteine S-thiosulfotransferase: soxA (G5B39_08790); L-cysteine S-thiosulfotransferase: soxX (G5B39_08805); S-sulfosulfanyl-L-cysteine sulfohydrolase: soxB (G5B39_08785); sulfane dehydrogenase subunit SoxC: soxC (G5B39_08780); sulfur-oxidizing protein SoxY: soxY (G5B39_08800); sulfur-oxidizing protein SoxZ: soxZ (G5B39_08795); S-disulfanyl-L-cysteine oxidoreductase SoxD: G5B39_08775.
Hydrogen sulfide => Sulfur. Hydrogen sulfide + 2 Ferricytochrome c <=> Sulfur + 2 Ferrocytochrome c + 2 H+ (R09499, EC 1.8.2.3). Catalysed by sulfide dehydrogenase [flavocytochrome c] flavoprotein chain: G5B39_08765.
S,S-Dimethyl-beta-propiothetin <=> Dimethyl sulfide + Acrylic acid (R02574, EC 4.4.1.3). Catalysed by dimethylpropiothetin dethiomethylase: G5B39_15585.
3'-Phosphoadenylyl sulfate => Adenylyl sulfate. 3'-Phosphoadenylyl sulfate + H2O <=> Adenylyl sulfate + Orthophosphate (R00508, EC 3.1.3.7). Catalysed by 3'(2'), 5'-bisphosphate nucleotidase: cysQ (G5B39_03090).
O-Succinyl-L-homoserine + Hydrogen sulfide => Succinate + L-Homocysteine. O-Succinyl-L-homoserine + Hydrogen sulfide <=> L-Homocysteine + Succinate (R01288, EC 2.5.1.48, 2.5.1.-). Catalysed by cystathionine gamma-synthase: G5B39_11965; O-succinylhomoserine sulfhydrylase: metZ (G5B39_11060).
Hydrogen sulfide => Polysulfide. n Hydrogen sulfide + n Quinone <=> Polysulfide + n Hydroquinone (R10152, EC 1.8.5.4). Catalysed by sulfide:quinone oxidoreductase: G5B39_10570.
Thiosulfate => Sulfite. Thiosulfate + Cyanide ion <=> Sulfite + Thiocyanate (R01931, EC 2.8.1.1). Catalysed by thiosulfate/3-mercaptopyruvate sulfurtransferase: sseA (G5B39_03985), G5B39_17040, G5B39_17095.
L-Homoserine => O-Succinyl-L-homoserine. Succinyl-CoA + L-Homoserine <=> CoA + O-Succinyl-L-homoserine (R01777, EC 2.3.1.46). Catalysed by homoserine O-succinyltransferase/O-acetyltransferase: G5B39_11815.

Other genes on the map
G5B39_16010: ABC transporter ATP-binding protein [K10831; EC 7.6.2.7]

This pathway is Sulfur metabolism - Rhodobacteraceae bacterium SC52.
KEGG pathway faq00920
Class: Metabolism > Energy metabolism

Modules complete in this genome
Cysteine biosynthesis, serine => cysteine (M00021)
Sulfur oxidation, SOX system, thiosulfate => sulfate (M00595)
